L-cysteine biosynthesis in Handroanthus impetiginosus

Class: Amino-acid biosynthesis. Proteins placed by automatic annotation (unreviewed entries).

Other members. Genes: CDL12_25206 (A0A2G9GAF5), CDL12_16000 (A0A2G9H1N1), CDL12_14478 (A0A2G9H603), CDL12_04725 (A0A2G9HYG9)
